CTP biosynthesis via de novo pathway in Corynebacterium durum F0235

Class: Pyrimidine metabolism. Proteins placed by automatic annotation (unreviewed entries).

Sub-pathway: UDP from UMP (UMPK route)
Step 1 of 1: UMP kinase (EC 2.7.4.22). Genes: pyrH (HMPREF9997_01501, L1MH95)
  UMP + ATP = UDP + ADP [RHEA:24400]
